A KEGG organism pathway
Organism: Polynucleobacter paludilacus (Prokaryotes > Bacteria > Betaproteobacteria > Polynucleobacter)
The steps and any description are KEGG's general ones. This genome's genes are matched to them by orthology.

Reactions:
* UDP-glucose <=> UDP-glucuronate. UDP-glucose + H2O + 2 NAD+ <=> UDP-glucuronate + 2 NADH + 2 H+ (R00286, EC 1.1.1.22). Catalysed by UDPglucose 6-dehydrogenase: AOC06_06545.
* D-Glucose 1-phosphate => UDP-glucose. UTP + D-Glucose 1-phosphate <=> Diphosphate + UDP-glucose (R00289, EC 2.7.7.9). Catalysed by UTP--glucose-1-phosphate uridylyltransferase: galU (AOC06_07085).
* D-Ribulose 5-phosphate <=> D-Xylulose 5-phosphate (R01529, EC 5.1.3.1). Catalysed by ribulose-phosphate 3-epimerase: rpe (AOC06_00785).

The pathway described above: Pentose and glucuronate interconversions - Polynucleobacter paludilacus
KEGG pathway ppal00040
Class: Metabolism > Carbohydrate metabolism
